Glycine biosynthesis in Alicycliphilus denitrificans K601

Class: Amino-acid biosynthesis. Proteins placed by automatic annotation (unreviewed entries).

Sub-pathway: glycine from L-serine
Step 1 of 1: glycine hydroxymethyltransferase (EC 2.1.2.1). Genes: glyA (Alide2_2128, F4G8Z1)
  (6R)-5,10-methylene-5,6,7,8-tetrahydrofolate + glycine + H2O = (6S)-5,6,7,8-tetrahydrofolate + L-serine [RHEA:15481]
